Aminoacyl-tRNA synthetases in Simplicispira suum SC1-8

Genome GCF_003008595.1 (Betaproteobacteria); 22 of 26 orthologous groups present.

- AlaS, Alanyl-tRNA synthetase (COG0013; EC 6.1.1.7): C6571_RS14990 (WP_106447395.1, 873 aa)
  tRNA(Ala) + L-alanine + ATP = L-alanyl-tRNA(Ala) + AMP + diphosphate
- ArgS, Arginyl-tRNA synthetase (COG0018; EC 6.1.1.19): C6571_RS05765 (WP_106445849.1, 565 aa)
  tRNA(Arg) + L-arginine + ATP = L-arginyl-tRNA(Arg) + AMP + diphosphate
- AspS, Aspartyl-tRNA synthetase (COG0173; EC 6.1.1.12): C6571_RS03810 (WP_106445512.1, 604 aa)
  tRNA(Asp) + L-aspartate + ATP = L-aspartyl-tRNA(Asp) + AMP + diphosphate
- CysS, Cysteinyl-tRNA synthetase (COG0215; EC 6.1.1.16): C6571_RS01430 (WP_106445118.1, 458 aa)
  tRNA(Cys) + L-cysteine + ATP = L-cysteinyl-tRNA(Cys) + AMP + diphosphate
- GatA, Asp-tRNAAsn/Glu-tRNAGln amidotransferase A subunit or related amidase (COG0154; EC 6.3.5.7): C6571_RS01125 (WP_106445070.1, 456 aa), C6571_RS03745 (WP_106448024.1, 466 aa), C6571_RS07930 (WP_106446204.1, 503 aa), C6571_RS15760 (WP_170094763.1, 483 aa), C6571_RS15775 (WP_211300658.1, 497 aa)
  L-glutamyl-tRNA(Gln) + L-glutamine + ATP + H2O = L-glutaminyl-tRNA(Gln) + L-glutamate + ADP + phosphate + H(+)
- GatB, Asp-tRNAAsn/Glu-tRNAGln amidotransferase B subunit (COG0064): C6571_RS07935 (WP_106446205.1, 482 aa)
- GatC, Asp-tRNAAsn/Glu-tRNAGln amidotransferase C subunit (COG0721): C6571_RS07925 (WP_106446203.1, 99 aa)
- GlyS, Glycyl-tRNA synthetase beta subunit (COG0751; EC 6.1.1.14): C6571_RS09910 (WP_106446539.1, 724 aa)
  tRNA(Gly) + glycine + ATP = glycyl-tRNA(Gly) + AMP + diphosphate
- GlyQ, Glycyl-tRNA synthetase alpha subunit (COG0752; EC 6.1.1.14): C6571_RS09905 (WP_106446538.1, 306 aa)
  tRNA(Gly) + glycine + ATP = glycyl-tRNA(Gly) + AMP + diphosphate
- HisS, Histidyl-tRNA synthetase (COG0124; EC 6.1.1.21): C6571_RS13940 (WP_106447222.1, 437 aa)
  tRNA(His) + L-histidine + ATP = L-histidyl-tRNA(His) + AMP + diphosphate + H(+)
- IleS, Isoleucyl-tRNA synthetase (COG0060; EC 6.1.1.5): C6571_RS03350 (WP_106448017.1, 957 aa)
  tRNA(Ile) + L-isoleucine + ATP = L-isoleucyl-tRNA(Ile) + AMP + diphosphate
- LeuS, Leucyl-tRNA synthetase (COG0495; EC 6.1.1.4): C6571_RS09015 (WP_106446393.1, 921 aa)
  tRNA(Leu) + L-leucine + ATP = L-leucyl-tRNA(Leu) + AMP + diphosphate
- LysU, Lysyl-tRNA synthetase (class II) (COG1190; EC 6.1.1.6): C6571_RS02900 (WP_106445358.1, 516 aa)
  tRNA(Lys) + L-lysine + ATP = L-lysyl-tRNA(Lys) + AMP + diphosphate
- MetG, Methionyl-tRNA synthetase (COG0143; EC 6.1.1.10): C6571_RS02715 (WP_106445326.1, 698 aa)
  tRNA(Met) + L-methionine + ATP = L-methionyl-tRNA(Met) + AMP + diphosphate
- PheS, Phenylalanyl-tRNA synthetase alpha subunit (COG0016; EC 6.1.1.20): C6571_RS16200 (WP_106447604.1, 350 aa)
  tRNA(Phe) + L-phenylalanine + ATP = L-phenylalanyl-tRNA(Phe) + AMP + diphosphate + H(+)
- PheT, Phenylalanyl-tRNA synthetase beta subunit (COG0072; EC 6.1.1.20): C6571_RS16205 (WP_106447605.1, 815 aa)
  tRNA(Phe) + L-phenylalanine + ATP = L-phenylalanyl-tRNA(Phe) + AMP + diphosphate + H(+)
- ProS, Prolyl-tRNA synthetase (COG0442; EC 6.1.1.15): C6571_RS03940 (WP_106445537.1, 581 aa)
  tRNA(Pro) + L-proline + ATP = L-prolyl-tRNA(Pro) + AMP + diphosphate
- SerS, Seryl-tRNA synthetase (COG0172; EC 6.1.1.11): C6571_RS02545 (WP_106445297.1, 436 aa)
  (1) tRNA(Ser) + L-serine + ATP = L-seryl-tRNA(Ser) + AMP + diphosphate + H(+). (2) tRNA(Sec) + L-serine + ATP = L-seryl-tRNA(Sec) + AMP + diphosphate + H(+)
- TrpS, Tryptophanyl-tRNA synthetase (COG0180; EC 6.1.1.2): C6571_RS02255 (WP_106445251.1, 429 aa)
  tRNA(Trp) + L-tryptophan + ATP = L-tryptophyl-tRNA(Trp) + AMP + diphosphate + H(+)
- TyrS, Tyrosyl-tRNA synthetase (COG0162; EC 6.1.1.1): C6571_RS10670 (WP_106446660.1, 410 aa)
  tRNA(Tyr) + L-tyrosine + ATP = L-tyrosyl-tRNA(Tyr) + AMP + diphosphate + H(+)
- ThrS, Threonyl-tRNA synthetase (COG0441; EC 6.1.1.3): C6571_RS16180 (WP_106447600.1, 639 aa)
  tRNA(Thr) + L-threonine + ATP = L-threonyl-tRNA(Thr) + AMP + diphosphate + H(+)
- ValS, Valyl-tRNA synthetase (COG0525; EC 6.1.1.9): C6571_RS12775 (WP_211300635.1, 1003 aa)
  tRNA(Val) + L-valine + ATP = L-valyl-tRNA(Val) + AMP + diphosphate
Not found in this genome: AsnS (COG0017), GRS1 (COG0423), LysS (COG1384), SepRS (COG2024)
